Organism: Brassica oleracea
Source: MapMan bin assignment (PLAZA 5.0)

Genes assigned to this bin (3):
- BolC2t06841H
- BolC3t13476H
- BolC9t58779H

MapMan bin: Lipid metabolism > fatty acid biosynthesis > fatty acid desaturation > electron supply > NADH:cytochrome-b5 reductase (CBR1)
Identifier: 5.1.7.1.1
Parent bin: Lipid metabolism > fatty acid biosynthesis > fatty acid desaturation > electron supply
